Organism: Cyanidioschyzon merolae
Source: MapMan bin assignment (Mercator4 X4, Ensembl Plants 39)

TGD1 permease component (1):
- ycxr (ORF251)

TGD2 substrate binding component (1):
ycf22

TGD3 ATPase component (1):
CYME_CMR180C

MapMan bin: Lipid metabolism > lipid transport > plastidial lipid import > TGD lipid importer complex
Identifier: 5.8.1.1
Parent bin: Lipid metabolism > lipid transport > plastidial lipid import
Child terms with annotated genes: Lipid metabolism > lipid transport > plastidial lipid import > TGD lipid importer complex > TGD1 permease component (1); Lipid metabolism > lipid transport > plastidial lipid import > TGD lipid importer complex > TGD2 substrate binding component (1); Lipid metabolism > lipid transport > plastidial lipid import > TGD lipid importer complex > TGD3 ATPase component (1)
